One subsystem of Lelliottia_amnigena_S3_bc3__testmultiplegenomes_RAST_fbamodel_SEED_model (TheMEMOLab/SalmonMicrobialGenomeAtlas_SMGA), a genome-scale metabolic model of Lelliottia amnigena: 13 reactions and 12 genes.
The model file names no subsystems; reactions are grouped by the subsystem or pathway that their identifiers have in BiGG, VMH, KEGG or MetaCyc, so a group may be only a fragment of its pathway.

- D-fructose-1-phosphate <-> Glycerone-phosphate + D-Glyceraldehyde in the cytosol_0. D-Fructose 1-phosphate D-glyceraldehyde-3-phosphate-lyase (EC 4.1.2.13), encoded by Lelliottia_amnigena_S3_bc3__testmultiplegenomes.RAST.CDS.1624.
- L-Rhamnulose 1-phosphate <-> Glycerone-phosphate + L-Lactaldehyde in the cytosol_0. L-Rhamnulose-1-phosphate lactaldehyde-lyase (EC 4.1.2.19), encoded by Lelliottia_amnigena_S3_bc3__testmultiplegenomes.RAST.CDS.2431.
- L-Sorbose + Protein N-pros-phosphohistidine <-> L-Sorbose 1P + Protein histidine in the cytosol_0. Protein-N(pai)-phosphohistidine:sugar N(pai)-phosphotransferase (EC 2.7.1.69), encoded by Lelliottia_amnigena_S3_bc3__testmultiplegenomes.RAST.CDS.479.
- ATP + D-fructose-1-phosphate -> ADP + H+ + D-fructose-1,6-bisphosphate in the cytosol_0. ATP:D-fructose-1-phosphate 6-phosphotransferase (EC 2.7.1.56), encoded by Lelliottia_amnigena_S3_bc3__testmultiplegenomes.RAST.CDS.949.
- NADP + GDP-L-fucose <-> NADPH + H+ + GDP-4-dehydro-D-rhamnose in the cytosol_0. GDP-L-fucose:NADP+ 4-oxidoreductase (3,5-epimerizing) (EC 1.1.1.271), encoded by Lelliottia_amnigena_S3_bc3__testmultiplegenomes.RAST.CDS.827.
- L-Rhamnose <-> L-Rhamnulose in the cytosol_0. L-Rhamnose ketol-isomerase (EC 5.3.1.14), encoded by Lelliottia_amnigena_S3_bc3__testmultiplegenomes.RAST.CDS.2430.
- ATP + L-Rhamnulose -> ADP + H+ + L-Rhamnulose 1-phosphate in the cytosol_0. ATP:L-rhamnulose 1-phosphotransferase (EC 2.7.1.5), encoded by Lelliottia_amnigena_S3_bc3__testmultiplegenomes.RAST.CDS.2429.
- beta-L-Rhamnose <-> L-Rhamnulose in the cytosol_0. L-Rhamnose ketol-isomerase (EC 5.3.1.14), encoded by Lelliottia_amnigena_S3_bc3__testmultiplegenomes.RAST.CDS.2430.
- alpha-L-Rhamnose <-> L-Rhamnulose in the cytosol_0. L-Rhamnose ketol-isomerase (EC 5.3.1.14), encoded by Lelliottia_amnigena_S3_bc3__testmultiplegenomes.RAST.CDS.2430.
- D-mannose-6-phosphate <-> D-Mannose1-phosphate in the cytosol_0. D-Mannose 6-phosphate 1,6-phosphomutase (EC 5.4.2.8), encoded by Lelliottia_amnigena_S3_bc3__testmultiplegenomes.RAST.CDS.823.
- H2O + GDP-mannose <-> 2 H+ + GMP + D-Mannose1-phosphate in the cytosol_0. GDP mannose mannophosphohydrolase (EC 3.6.1.-, 3.6.1.21), encoded by Lelliottia_amnigena_S3_bc3__testmultiplegenomes.RAST.CDS.1152.
- GDP + D-Mannose1-phosphate -> Phosphate + GDP-mannose in the cytosol_0. GDP:D-mannose-1-phosphate guanylyltransferase (EC 2.7.7.22), encoded by Lelliottia_amnigena_S3_bc3__testmultiplegenomes.RAST.CDS.824.
- GDP-mannose -> H2O + GDP-4-dehydro-D-rhamnose in the cytosol_0. GDP mannose 4 6 hydro lyase GDP 4 dehydro 6 deoxy D mannose forming (EC 4.2.1.47), encoded by Lelliottia_amnigena_S3_bc3__testmultiplegenomes.RAST.CDS.829 or Lelliottia_amnigena_S3_bc3__testmultiplegenomes.RAST.CDS.828.

Genes: Lelliottia_amnigena_S3_bc3__testmultiplegenomes.RAST.CDS.1624, Lelliottia_amnigena_S3_bc3__testmultiplegenomes.RAST.CDS.829, Lelliottia_amnigena_S3_bc3__testmultiplegenomes.RAST.CDS.828, Lelliottia_amnigena_S3_bc3__testmultiplegenomes.RAST.CDS.479, Lelliottia_amnigena_S3_bc3__testmultiplegenomes.RAST.CDS.949, Lelliottia_amnigena_S3_bc3__testmultiplegenomes.RAST.CDS.2429, Lelliottia_amnigena_S3_bc3__testmultiplegenomes.RAST.CDS.1152, Lelliottia_amnigena_S3_bc3__testmultiplegenomes.RAST.CDS.824, Lelliottia_amnigena_S3_bc3__testmultiplegenomes.RAST.CDS.827, Lelliottia_amnigena_S3_bc3__testmultiplegenomes.RAST.CDS.2430, Lelliottia_amnigena_S3_bc3__testmultiplegenomes.RAST.CDS.2431, Lelliottia_amnigena_S3_bc3__testmultiplegenomes.RAST.CDS.823

Subsystem: Fructose and mannose metabolism